L-glutamate biosynthesis II

Organism: Anacardium occidentale
Source: CashewCyc enzyme list, placed on PMN pathways by enzyme name (computationally predicted pathway/genome database)

Identifier: GLUTAMATE-SYN2-PWY
Pathway class: L-glutamate Biosynthesis
Evidence in the reference record: computational

Summary (from the reference record of this pathway):
Summary from MetaCyc: Glutamate is biosynthesized in the mitochondrion from the tricarboxylic acid (TCA) cycle intermediate α-ketoglutarate. As shown in this pathway, glutamate dehydrogenase NAD(P)+ produces glutamate by reductive amination of α-ketoglutarate with ammonia. Glutamate is a precursor of proline, ornithine, arginine and glutamine. Other reactions of glutamate biosynthesis are also found. In bacteria, glutamate dehydrogenase and glutamate synthase are both involved in ammonia assimilation. Glutamate synthase (NADPH) (see pathway glutamate biosynthesis I) is widespread in bacteria and is utilized at low concentrations of ammonia. Glutamate dehydrogenase (NADP+) (see pathway glutamate biosynthesis III) does not appear to operate when ammonia is scarce. In fungi and plants, glutamate synthase (NADH) is also involved in ammonia assimilation (see pathway glutamate biosynthesis IV). Plants and cyanobacteria [PMID 10898944] can use a ferredoxin-dependent glutamate synthase (see pathway glutamate biosynthesis V).

Steps:
1. NAD(P)H + 2-oxoglutarate + ammonium + H+ <=> NAD(P)+ + H2O + L-glutamate (EC 1.4.1.3; GLUTAMATE-DEHYDROGENASE-NADP+-RXN)
   enzyme: glutamate dehydrogenase, encoded by Anaoc.0007s0589, Anaoc.0002s1340, Anaoc.0827s0003, Anaoc.0004s1081, Anaoc.0002s1339, Anaoc.0004s1620, Anaoc.0077s0001, Anaoc.0005s1860

Genes (8): Anaoc.0007s0589, Anaoc.0002s1340, Anaoc.0827s0003, Anaoc.0004s1081, Anaoc.0002s1339, Anaoc.0004s1620, Anaoc.0077s0001, Anaoc.0005s1860
